L-threonine degradation via oxydo-reductase pathway in Flavobacterium swingsii

Class: Amino-acid degradation. Proteins placed by automatic annotation (unreviewed entries).

Sub-pathway: glycine from L-threonine
Step 2 of 2: glycine C-acetyltransferase (EC 2.3.1.29). Genes: kbl (SAMN05660845_1248, A0A1I0XH06)
  glycine + acetyl-CoA = (2S)-2-amino-3-oxobutanoate + CoA [RHEA:20736]
